Pathway: Endocrine resistance - Symphalangus syndactylus (siamang)
KEGG pathway ssyn01522
Organism: Symphalangus syndactylus (siamang) (Eukaryotes > Animals > Mammals > Primates)
The steps and any description are KEGG's general ones. This genome's genes are matched to them by orthology.
Class: Human Diseases > Drug resistance: antineoplastic

## Interactions and regulation (reference wiring, genes placed by orthology)
* Endoxifen inhibits ESR1/ESR2.
* Fulvestrant (JAN/USP/INN) inhibits ESR1/ESR2.
* Estradiol-17beta has lost its interaction with ESR1/ESR2.
* ESR1/ESR2 binds NCOA3 group (NCOA3, MED1, CARM1, 129475360 [CARM1]).
* Estradiol-17beta activates GPER1.
* GPER1 activates GNAS/129474810 [GNAS].
* GNAS/129474810 [GNAS] activates SRC and ADCY1 group (ADCY1, ADCY2, ADCY3, ADCY4, ADCY5, ADCY6, ADCY7, ADCY8, ADCY9).
* SRC activates MMP2.
* MMP2 activates HBEGF.
* HBEGF activates HBEGF.
* HBEGF activates EGFR.
* EGFR activates SHC1 group (SHC1, SHC2, SHC3, SHC4) and PIK3CD group (PIK3CD, PIK3CB, PIK3CA, PIK3R2, PIK3R1, PIK3R3).
* SHC1 group activates GRB2.
* GRB2 activates SOS1/SOS2.
* SOS1/SOS2 activates HRAS/KRAS/NRAS.
* HRAS/KRAS/NRAS activates ARAF/BRAF/RAF1.
* ARAF/BRAF/RAF1 activates MAP2K1/MAP2K2 by phosphorylation.
* MAP2K1/MAP2K2 activates MAPK1/MAPK3 by phosphorylation.
* MAPK1/MAPK3 activates JUN and FOS by phosphorylation.
* PIK3CD group indirectly activates AKT3/AKT2/AKT1.
* AKT3/AKT2/AKT1 indirectly activates MTOR.
* MTOR activates RPS6KB1/RPS6KB2.
* RPS6KB1/RPS6KB2 activates NCOA3 group, ESR1/ESR2 and FOS/JUN/SP1 by phosphorylation.
* NCOA3 group binds FOS/JUN/SP1.
* ADCY1 group activates 3',5'-Cyclic AMP.
* 3',5'-Cyclic AMP activates PRKACA/PRKACG/PRKACB.
* PRKACA/PRKACG/PRKACB inhibits ARAF/BRAF/RAF1 by phosphorylation.
* PRKACA/PRKACG/PRKACB activates ESR1/ESR2, NCOA3 group, FOS/JUN/SP1 and RPS6KB1/RPS6KB2 by phosphorylation.
* ESR1/ESR2 binds NCOR1.
* IGF1 activates IGF1R.
* IGF1R activates SHC1 group and PIK3CD group.
* GPER1 binds PTK2 and SRC.
* PTK2 binds SRC.
* PTK2 activates PIK3CD group.
* Tamoxifen (INN) activates GPER1.
* ERBB2 activates SHC1 group and PIK3CD group.
* NCOA3 group binds SRC.
* SRC activates ESR1/ESR2, NCOA3 group and FOS/JUN/SP1 by phosphorylation.
* MAPK12 group (MAPK12, MAPK11, MAPK13, MAPK14) activates ESR1/ESR2, NCOA3 group and FOS/JUN/SP1 by phosphorylation.
* JAG1/JAG2 activates NOTCH1 group (NOTCH1, NOTCH2, NOTCH3, NOTCH4).
* BCL2 inhibits BAX, BAD and BIK.
* MAPK8/MAPK9/MAPK10 activates ESR1/ESR2, NCOA3 group and FOS/JUN/SP1 by phosphorylation.
* MDM2 inhibits TP53.
* TP53 activates 129490314 [CDKN2A], CDKN2C, CDKN1A and CDKN1B.
* CDKN1A inhibits CDK4.
* CDK4 inhibits RB1.
* RB1 inhibits E2F1/E2F2/E2F3.
* 129490314 [CDKN2A] inhibits CDK4.
* CDKN1B inhibits CDK4.
* CDKN2C inhibits CDK4.
* CCND1 activates CDK4.
* DLL3/DLL1/DLL4 activates NOTCH1 group.

## Genes
* PIK3CD (129472333): (RefSeq) phosphatidylinositol 4,5-bisphosphate 3-kinase catalytic subunit delta isoform isoform X3 [K00922; EC 2.7.1.153]
* PIK3CB (129491246): (RefSeq) phosphatidylinositol 4,5-bisphosphate 3-kinase catalytic subunit beta isoform isoform X1 [K00922; EC 2.7.1.153]
* PIK3CA (134733102): (RefSeq) phosphatidylinositol 4,5-bisphosphate 3-kinase catalytic subunit alpha isoform isoform X1 [K00922; EC 2.7.1.153]
* MMP2 (129493287): matrix metalloproteinase-2 (gelatinase A) [K01398; EC 3.4.24.24]
* CDK4 (129465288): cyclin-dependent kinase 4 [K02089; EC 2.7.11.22]
* BAD (129460822): Bcl-2-antagonist of cell death [K02158]
* BAX (129459988): apoptosis regulator BAX [K02159]
* BCL2 (129492166): apoptosis regulator Bcl-2 [K02161]
* NOTCH1 (129478677): Notch 1 [K02599]
* PIK3R2 (129460949): (RefSeq) phosphatidylinositol 3-kinase regulatory subunit beta [K02649]
* PIK3R1 (129467232): (RefSeq) phosphatidylinositol 3-kinase regulatory subunit alpha isoform X1 [K02649]
* PIK3R3 (129469116): (RefSeq) phosphatidylinositol 3-kinase regulatory subunit gamma isoform X1 [K02649]
* HRAS (129471483): (RefSeq) GTPase HRas isoform X2 [K02833]
* SOS1 (129463149): son of sevenless [K03099]
* SOS2 (129487914): son of sevenless [K03099]
* GPER1 (129471848): G-protein coupled estrogen receptor 1 [K04246]
* PRKACA (129460390): protein kinase A [K04345; EC 2.7.11.11]
* PRKACG (129490466): protein kinase A [K04345; EC 2.7.11.11]
* PRKACB (134733693): protein kinase A [K04345; EC 2.7.11.11]
* EGFR (129489915): epidermal growth factor receptor [K04361; EC 2.7.10.1]
* GRB2 (129461542): (RefSeq) growth factor receptor-bound protein 2 isoform X1 [K04364]
* BRAF (129485081): B-Raf proto-oncogene serine/threonine-protein kinase [K04365; EC 2.7.11.1]
* RAF1 (129471104): RAF proto-oncogene serine/threonine-protein kinase [K04366; EC 2.7.11.1]
* MAP2K1 (129482364): mitogen-activated protein kinase kinase 1 [K04368; EC 2.7.12.2]
* MAP2K2 (129466637): mitogen-activated protein kinase kinase 2 [K04369; EC 2.7.12.2]
* MAPK1 (129467682): mitogen-activated protein kinase 1/3 [K04371; EC 2.7.11.24]
* MAPK3 (129492526): mitogen-activated protein kinase 1/3 [K04371; EC 2.7.11.24]
* FOS (129487641): (RefSeq) protein C-Fos isoform X1 [K04379]
* MAPK8 (129480890): mitogen-activated protein kinase 8/9/10 (c-Jun N-terminal kinase) [K04440; EC 2.7.11.24]
* MAPK9 (129485903): mitogen-activated protein kinase 8/9/10 (c-Jun N-terminal kinase) [K04440; EC 2.7.11.24]
* MAPK10 (129492160): mitogen-activated protein kinase 8/9/10 (c-Jun N-terminal kinase) [K04440; EC 2.7.11.24]
* MAPK12 (129468569): p38 MAP kinase [K04441; EC 2.7.11.24]
* MAPK11 (129468570): p38 MAP kinase [K04441; EC 2.7.11.24]
* MAPK13 (129473645): p38 MAP kinase [K04441; EC 2.7.11.24]
* MAPK14 (129473646): p38 MAP kinase [K04441; EC 2.7.11.24]
* JUN (129458421): transcription factor AP-1 [K04448]
* TP53 (129469721): tumor protein p53 [K04451]
* AKT3 (129458783): RAC serine/threonine-protein kinase [K04456; EC 2.7.11.1]
* AKT2 (129466472): RAC serine/threonine-protein kinase [K04456; EC 2.7.11.1]
* AKT1 (129487386): RAC serine/threonine-protein kinase [K04456; EC 2.7.11.1]
* CCND1 (129478909): G1/S-specific cyclin-D1 [K04503]
* GNAS (129474806): guanine nucleotide-binding protein G(s) subunit alpha [K04632]
* 129474810: guanine nucleotide-binding protein G(s) subunit alpha [K04632]
* NCOR1 (129470736): nuclear receptor co-repressor 1 [K04650]
* SP1 (129466125): transcription factor Sp1 [K04684]
* RPS6KB1 (129469761): ribosomal protein S6 kinase beta [K04688; EC 2.7.11.1]
* RPS6KB2 (129478361): ribosomal protein S6 kinase beta [K04688; EC 2.7.11.1]
* ERBB2 (129469704): receptor tyrosine-protein kinase erbB-2 [K05083; EC 2.7.10.1]
* IGF1R (129482009): insulin-like growth factor 1 receptor [K05087; EC 2.7.10.1]
* IGF1 (129459357): insulin-like growth factor 1 [K05459]
* ABCB11 (129489387): ATP-binding cassette, subfamily B (MDR/TAP), member 11 [K05664]
* SRC (129474246): (RefSeq) proto-oncogene tyrosine-protein kinase Src isoform X1 [K05704; EC 2.7.10.2]
* PTK2 (129486857): focal adhesion kinase 1 [K05725; EC 2.7.10.2]
* CARM1 (129460546): type I protein arginine methyltransferase [K05931; EC 2.1.1.319]
* 129475360: type I protein arginine methyltransferase [K05931; EC 2.1.1.319]
* DLL3 (129465539): delta [K06051]
* DLL1 (129477081): delta [K06051]
* DLL4 (129482659): delta [K06051]
* JAG1 (129474832): jagged-1 [K06052]
* SHC1 (134734366): SHC-transforming protein 1 [K06279]
* RB1 (129464058): retinoblastoma-associated protein [K06618]
* E2F3 (129473332): transcription factor E2F3 [K06620]
* 129490314: cyclin-dependent kinase inhibitor 2A [K06621]
* CDKN2C (129469021): cyclin-dependent kinase inhibitor 2C [K06622]
* CDKN1B (129483341): cyclin-dependent kinase inhibitor 1B [K06624]
* CDKN1A (129473287): cyclin-dependent kinase inhibitor 1A [K06625]
* MDM2 (129461020): (RefSeq) E3 ubiquitin-protein ligase Mdm2 isoform X2 [K06643; EC 2.3.2.27]
* MTOR (129472588): (RefSeq) serine\/threonine-protein kinase mTOR isoform X1 [K07203; EC 2.7.11.1]
* KRAS (129483245): (RefSeq) GTPase KRas [K07827]
* NRAS (134734188): (RefSeq) GTPase NRas [K07828]
* ADCY1 (129489943): adenylate cyclase 1 [K08041; EC 4.6.1.1]
* ADCY2 (129464955): adenylate cyclase 2 [K08042; EC 4.6.1.1]
* ADCY3 (129468529): adenylate cyclase 3 [K08043; EC 4.6.1.1]
* ADCY4 (129489292): adenylate cyclase 4 [K08044; EC 4.6.1.1]
* ADCY5 (129471707): adenylate cyclase 5 [K08045; EC 4.6.1.1]
* ADCY6 (129491141): adenylate cyclase 6 [K08046; EC 4.6.1.1]
* ADCY7 (129492521): adenylate cyclase 7 [K08047; EC 4.6.1.1]
* ADCY8 (129486826): adenylate cyclase 8 [K08048; EC 4.6.1.1]
* ADCY9 (129462674): adenylate cyclase 9 [K08049; EC 4.6.1.1]
* HBEGF (129486299): heparin-binding EGF-like growth factor [K08523]
* ESR1 (129475457): estrogen receptor alpha [K08550]
* ESR2 (129487780): estrogen receptor beta [K08551]
* ARAF (129476389): A-Raf proto-oncogene serine/threonine-protein kinase [K08845; EC 2.7.11.1]
* E2F2 (129472292): transcription factor E2F2 [K09389]
* NCOA3 (129474693): nuclear receptor coactivator 3 [K11256; EC 2.3.1.48]
* MED1 (129470330): mediator of RNA polymerase II transcription subunit 1 [K15144]
* SHC2 (129465500): SHC-transforming protein 2 [K17447]
* SHC3 (129479239): SHC-transforming protein 3 [K17448]
* SHC4 (129482743): SHC-transforming protein 4 [K17449]
* E2F1 (129474784): transcription factor E2F1 [K17454]
* 129467430: cytochrome P450 family 2 subfamily D6 [K17712; EC 1.14.14.1]
* CYP2D6 (129468045): cytochrome P450 family 2 subfamily D6 [K17712; EC 1.14.14.1]
* 129468047: cytochrome P450 family 2 subfamily D6 [K17712; EC 1.14.14.1]
* BIK (129467763): Bcl-2-interacting killer [K18452]
* NOTCH2 (134734189): Notch 2 [K20994]
* NOTCH3 (129459160): Notch 3 [K20995]
* NOTCH4 (129473799): Notch 4 [K20996]
* JAG2 (129487372): jagged-2 [K21635]
